Organism: Streptomyces lonarensis. Proteins placed by automatic annotation (unreviewed entries).

Sub-pathway: sn-glycerol 3-phosphate from glycerol
Step 1 of 1: glycerol kinase (EC 2.7.1.30). Genes: glpK (HCN56_14455, A0A7X6D222)
  glycerol + ATP = sn-glycerol 3-phosphate + ADP + H(+) [RHEA:21644]

Pathway: glycerol degradation via glycerol kinase pathway (polyol metabolism) in Streptomyces lonarensis.
